Glycolate biosynthesis in Sodalis praecaptivus

Class: Organic acid metabolism. Proteins placed by automatic annotation (unreviewed entries).

Sub-pathway: glycolate from 2-phosphoglycolate
Step 1 of 1: phosphoglycolate phosphatase (EC 3.1.3.18). Genes: gph (Sant_0388, W0HTN4)
  2-phosphoglycolate + H2O = glycolate + phosphate [RHEA:14369]
